Organism: Corallococcus terminator. Proteins placed by automatic annotation (unreviewed entries).

Member: 3-deoxy-8-phosphooctulonate synthase (EC 2.5.1.55). Genes: D7V88_16045 (A0A3A8JA86)
  D-arabinose 5-phosphate + phosphoenolpyruvate + H2O = 3-deoxy-alpha-D-manno-2-octulosonate-8-phosphate + phosphate [RHEA:14053]

Pathway: lipopolysaccharide biosynthesis (bacterial outer membrane biogenesis) in Corallococcus terminator.
